Secondary metabolism > phenolics > flavonoid biosynthesis > chalcones > chalcone synthase activity
Vanilla planifolia, MapMan bin assignment (PLAZA 5.0)

Identifier: 9.2.2.2.1
Parent bin: Secondary metabolism > phenolics > flavonoid biosynthesis > chalcones
Child terms with annotated genes: Secondary metabolism > phenolics > flavonoid biosynthesis > chalcones > chalcone synthase activity > chalcone synthase (CHS) (10); Secondary metabolism > phenolics > flavonoid biosynthesis > chalcones > chalcone synthase activity > regulatory substrate adaptor of SCF ubiquitin ligase (KFB-CHS) (1)

Secondary metabolism > phenolics > flavonoid biosynthesis > chalcones > chalcone synthase activity > chalcone synthase (CHS) (10):
- HPP92_004797
- HPP92_009672
- HPP92_020710
- HPP92_022430
- HPP92_022673
- HPP92_022674
- HPP92_022675
- HPP92_022677
- HPP92_023022
- HPP92_025992

Secondary metabolism > phenolics > flavonoid biosynthesis > chalcones > chalcone synthase activity > regulatory substrate adaptor of SCF ubiquitin ligase (KFB-CHS) (1):
HPP92_008048
